IMP biosynthesis via de novo pathway in Spirosoma arboris

Class: Purine metabolism. Proteins placed by automatic annotation (unreviewed entries).

Sub-pathway: IMP from 5-formamido-1-(5-phospho-D-ribosyl)imidazole-4-carboxamide
Step 1 of 1: IMP cyclohydrolase (EC 3.5.4.10); phosphoribosylaminoimidazolecarboxamide formyltransferase (EC 2.1.2.3). Genes: purH (GO755_19635, A0A7K1SEN3)
  IMP + H2O = 5-formamido-1-(5-phospho-D-ribosyl)imidazole-4-carboxamide [RHEA:18445]
  (6R)-10-formyltetrahydrofolate + 5-amino-1-(5-phospho-beta-D-ribosyl)imidazole-4-carboxamide = 5-formamido-1-(5-phospho-D-ribosyl)imidazole-4-carboxamide + (6S)-5,6,7,8-tetrahydrofolate [RHEA:22192]

Sub-pathway: N(1)-(5-phospho-D-ribosyl)glycinamide from 5-phospho-alpha-D-ribose 1-diphosphate
Step 2 of 2: phosphoribosylamine--glycine ligase (EC 6.3.4.13). Genes: purD (GO755_11790, A0A7K1SAD6)
  5-phospho-beta-D-ribosylamine + glycine + ATP = N(1)-(5-phospho-beta-D-ribosyl)glycinamide + ADP + phosphate + H(+) [RHEA:17453]

Sub-pathway: N(2)-formyl-N(1)-(5-phospho-D-ribosyl)glycinamide from N(1)-(5-phospho-D-ribosyl)glycinamide (10-formyl THF route)
Step 1 of 1: phosphoribosylglycinamide formyltransferase 1 (EC 2.1.2.2). Genes: purN (GO755_05640, A0A7K1S7F3)
  N(1)-(5-phospho-beta-D-ribosyl)glycinamide + (6R)-10-formyltetrahydrofolate = N(2)-formyl-N(1)-(5-phospho-beta-D-ribosyl)glycinamide + (6S)-5,6,7,8-tetrahydrofolate + H(+) [RHEA:15053]

Sub-pathway: 5-amino-1-(5-phospho-D-ribosyl)imidazole from N(2)-formyl-N(1)-(5-phospho-D-ribosyl)glycinamide
Step 1 of 2: phosphoribosylformylglycinamidine synthase (EC 6.3.5.3). Genes: purS (GO755_37445, A0A7K1SPN9), purL (GO755_39255, A0A7K1SQP1)
  N(2)-formyl-N(1)-(5-phospho-beta-D-ribosyl)glycinamide + L-glutamine + ATP + H2O = 2-formamido-N(1)-(5-O-phospho-beta-D-ribosyl)acetamidine + L-glutamate + ADP + phosphate + H(+) [RHEA:17129]
Step 1 of 2: phosphoribosylformylglycinamidine synthase (EC 6.3.5.3); glutaminase (EC 3.5.1.2). Genes: purQ (GO755_18180, A0A7K1SE20)
  N(2)-formyl-N(1)-(5-phospho-beta-D-ribosyl)glycinamide + L-glutamine + ATP + H2O = 2-formamido-N(1)-(5-O-phospho-beta-D-ribosyl)acetamidine + L-glutamate + ADP + phosphate + H(+) [RHEA:17129]
  L-glutamine + H2O = L-glutamate + NH4(+) [RHEA:15889]
Step 2 of 2: phosphoribosylformylglycinamidine cyclo-ligase (EC 6.3.3.1). Genes: GO755_11975 (A0A7K1SA93)
  2-formamido-N(1)-(5-O-phospho-beta-D-ribosyl)acetamidine + ATP = 5-amino-1-(5-phospho-beta-D-ribosyl)imidazole + ADP + phosphate + H(+) [RHEA:23032]

Sub-pathway: 5-amino-1-(5-phospho-D-ribosyl)imidazole-4-carboxylate from 5-amino-1-(5-phospho-D-ribosyl)imidazole (N5-CAIR route)
Step 1 of 2: 5-(carboxyamino)imidazole ribonucleotide synthase (EC 6.3.4.18). Genes: purK (GO755_02085, A0A7K1S595)
  5-amino-1-(5-phospho-beta-D-ribosyl)imidazole + hydrogencarbonate + ATP = 5-carboxyamino-1-(5-phospho-D-ribosyl)imidazole + ADP + phosphate + 2 H(+) [RHEA:19317]
Step 2 of 2: 5-(carboxyamino)imidazole ribonucleotide mutase (EC 5.4.99.18). Genes: purE (GO755_11955, A0A7K1SAQ2)
  5-carboxyamino-1-(5-phospho-D-ribosyl)imidazole + H(+) = 5-amino-1-(5-phospho-D-ribosyl)imidazole-4-carboxylate [RHEA:13193]

Sub-pathway: 5-amino-1-(5-phospho-D-ribosyl)imidazole-4-carboxamide from 5-amino-1-(5-phospho-D-ribosyl)imidazole-4-carboxylate
Step 1 of 2: phosphoribosylaminoimidazolesuccinocarboxamide synthase (EC 6.3.2.6). Genes: purC (GO755_34330, A0A7K1SMY0)
  5-amino-1-(5-phospho-D-ribosyl)imidazole-4-carboxylate + L-aspartate + ATP = (2S)-2-[5-amino-1-(5-phospho-beta-D-ribosyl)imidazole-4-carboxamido]succinate + ADP + phosphate + 2 H(+) [RHEA:22628]
Step 2 of 2: adenylosuccinate lyase (EC 4.3.2.2). Genes: purB (GO755_11575, A0A7K1SA06)
  N(6)-(1,2-dicarboxyethyl)-AMP = fumarate + AMP [RHEA:16853]
  (2S)-2-[5-amino-1-(5-phospho-beta-D-ribosyl)imidazole-4-carboxamido]succinate = 5-amino-1-(5-phospho-beta-D-ribosyl)imidazole-4-carboxamide + fumarate [RHEA:23920]

Sub-pathway: formate from 10-formyl-5,6,7,8-tetrahydrofolate
Step 1 of 1: formyltetrahydrofolate deformylase (EC 3.5.1.10). Genes: purU (GO755_25100, A0A7K1SHR7)
  (6R)-10-formyltetrahydrofolate + H2O = (6S)-5,6,7,8-tetrahydrofolate + formate + H(+) [RHEA:19833]
